Vitamin B6 metabolism in unclassified Ruminococcus (metagenomic species pangenome msp_0717)
Subsystem of Gut microbiome atlas model msp_0717, a genome-scale metabolic model of unclassified Ruminococcus (metagenomic species pangenome msp_0717). It holds 5 reactions.
The model file names no subsystems; reactions are grouped by the subsystem or pathway that their identifiers have in BiGG, VMH, KEGG or MetaCyc, so a group may be only a fragment of its pathway.

reaction | equation | compartment | EC | gene rule | PMID
rxn00124: ATP:pyridoxal 5'-phosphotransferase | ATP + Pyridoxal => ADP + Pyridoxal phosphate | cytosol | 2.7.1.35 | - | -
rxn01396: ATP:pyridoxal 5'-phosphotransferase | ATP + Pyridoxol => ADP + Pyridoxine phosphate | cytosol | 2.7.1.35 | - | -
rxn01807: ATP:pyridoxal 5'-phosphotransferase | ATP + PM => ADP + Pyridoxamine phosphate | cytosol | 2.7.1.35 | - | -
rxn03445: O-Phospho-4-hydroxy-L-threonine:2-oxoglutarate aminotransferase | 2-Oxoglutarate + 4-(Phosphonooxy)-threonine <=> L-Glutamate + 2-Oxo-3-hydroxy-4-phosphobutanoate | cytosol | 2.6.1.52 | - | -
rxn03446: O-Phospho-4-hydroxy-L-threonine phospho-lyase (adding water) | H2O + 4-(Phosphonooxy)-threonine => Phosphate + H+ + 4-Hydroxy-L-threonine | cytosol | 4.2.3.1 | - | -